Aminoacyl-tRNA biosynthesis - Trueperella pecoris
KEGG pathway tpec00970
Organism: Trueperella pecoris (Prokaryotes > Bacteria > Actinomycetota > Trueperella)
Genes are placed on KEGG's reference pathway by orthology. The organism may not use every step.
Class: Genetic Information Processing > Translation

Reactions
- L-Tyrosine => L-Tyrosyl-tRNA(Tyr). ATP + L-Tyrosine + tRNA(Tyr) <=> AMP + Diphosphate + L-Tyrosyl-tRNA(Tyr) (R02918, EC 6.1.1.1). Catalysed by tyrosyl-tRNA synthetase: HLG82_04270.
- L-Alanine => L-Alanyl-tRNA. ATP + L-Alanine + tRNA(Ala) <=> AMP + Diphosphate + L-Alanyl-tRNA (R03038, EC 6.1.1.7). Catalysed by alanyl-tRNA synthetase: alaS (HLG82_05000).
- L-Arginine => L-Arginyl-tRNA(Arg). ATP + L-Arginine + tRNA(Arg) <=> AMP + Diphosphate + L-Arginyl-tRNA(Arg) (R03646, EC 6.1.1.19). Catalysed by arginyl-tRNA synthetase: HLG82_07235.
- L-Asparaginyl-tRNA(Asn) => L-Aspartyl-tRNA(Asn). L-Asparaginyl-tRNA(Asn) + L-Glutamate + Orthophosphate + ADP <=> L-Aspartyl-tRNA(Asn) + L-Glutamine + ATP + H2O (R04212, EC 6.3.5.6). Catalysed by aspartyl-tRNA(Asn)/glutamyl-tRNA(Gln) amidotransferase subunit A: gatA (HLG82_06830); aspartyl-tRNA(Asn)/glutamyl-tRNA(Gln) amidotransferase subunit B: gatB (HLG82_06825); aspartyl-tRNA(Asn)/glutamyl-tRNA(Gln) amidotransferase subunit C: gatC (HLG82_06835).
- L-Cysteine => L-Cysteinyl-tRNA(Cys). ATP + L-Cysteine + tRNA(Cys) <=> AMP + Diphosphate + L-Cysteinyl-tRNA(Cys) (R03650, EC 6.1.1.16). Catalysed by cysteinyl-tRNA synthetase: HLG82_00370.
- Glutaminyl-tRNA => L-Glutamyl-tRNA(Gln). Glutaminyl-tRNA + L-Glutamate + Orthophosphate + ADP <=> L-Glutamyl-tRNA(Gln) + L-Glutamine + ATP + H2O (R03905, EC 6.3.5.7). Catalysed by aspartyl-tRNA(Asn)/glutamyl-tRNA(Gln) amidotransferase subunit A: gatA; aspartyl-tRNA(Asn)/glutamyl-tRNA(Gln) amidotransferase subunit B: gatB; aspartyl-tRNA(Asn)/glutamyl-tRNA(Gln) amidotransferase subunit C: gatC.
- Glycine => Glycyl-tRNA(Gly). ATP + Glycine + tRNA(Gly) <=> AMP + Diphosphate + Glycyl-tRNA(Gly) (R03654, EC 6.1.1.14). Catalysed by glycyl-tRNA synthetase: HLG82_05740.
- L-Histidine => L-Histidyl-tRNA(His). ATP + L-Histidine + tRNA(His) <=> AMP + Diphosphate + L-Histidyl-tRNA(His) (R03655, EC 6.1.1.21). Catalysed by histidyl-tRNA synthetase: HLG82_05065.
- L-Isoleucine => L-Isoleucyl-tRNA(Ile). ATP + L-Isoleucine + tRNA(Ile) <=> AMP + Diphosphate + L-Isoleucyl-tRNA(Ile) (R03656, EC 6.1.1.5). Catalysed by isoleucyl-tRNA synthetase: HLG82_06415.
- L-Leucine => L-Leucyl-tRNA. ATP + L-Leucine + tRNA(Leu) <=> AMP + Diphosphate + L-Leucyl-tRNA (R03657, EC 6.1.1.4). Catalysed by leucyl-tRNA synthetase: HLG82_03945.
- L-Lysine => L-Lysyl-tRNA. ATP + L-Lysine + tRNA(Lys) <=> AMP + Diphosphate + L-Lysyl-tRNA (R03658, EC 6.1.1.6). Catalysed by lysyl-tRNA synthetase, class II: lysX (HLG82_00920), lysS (HLG82_07705).
- L-Methionine => L-Methionyl-tRNA. ATP + L-Methionine + tRNA(Met) <=> AMP + Diphosphate + L-Methionyl-tRNA (R03659, EC 6.1.1.10). Catalysed by methionyl-tRNA synthetase: HLG82_01035.
- L-Methionyl-tRNA + 10-Formyltetrahydrofolate <=> Tetrahydrofolate + N-Formylmethionyl-tRNA (R03940, EC 2.1.2.9). Catalysed by methionyl-tRNA formyltransferase: HLG82_04905.
- L-Phenylalanine => L-Phenylalanyl-tRNA(Phe). ATP + L-Phenylalanine + tRNA(Phe) <=> AMP + Diphosphate + L-Phenylalanyl-tRNA(Phe) (R03660, EC 6.1.1.20). Catalysed by phenylalanyl-tRNA synthetase alpha chain: pheS (HLG82_04180); phenylalanyl-tRNA synthetase beta chain: HLG82_04185.
- L-Proline => L-Prolyl-tRNA(Pro). ATP + L-Proline + tRNA(Pro) <=> AMP + Diphosphate + L-Prolyl-tRNA(Pro) (R03661, EC 6.1.1.15). Catalysed by prolyl-tRNA synthetase: HLG82_06195.
- L-Serine => L-Seryl-tRNA(Ser). ATP + L-Serine + tRNA(Ser) <=> AMP + Diphosphate + L-Seryl-tRNA(Ser) (R03662, EC 6.1.1.11). Catalysed by seryl-tRNA synthetase: serS (HLG82_10250).
- L-Threonine => L-Threonyl-tRNA(Thr). ATP + L-Threonine + tRNA(Thr) <=> AMP + Diphosphate + L-Threonyl-tRNA(Thr) (R03663, EC 6.1.1.3). Catalysed by threonyl-tRNA synthetase: HLG82_05160.
- L-Tryptophan => L-Tryptophanyl-tRNA(Trp). ATP + L-Tryptophan + tRNA(Trp) <=> AMP + Diphosphate + L-Tryptophanyl-tRNA(Trp) (R03664, EC 6.1.1.2). Catalysed by tryptophanyl-tRNA synthetase: trpS (HLG82_07035).
- L-Valine => L-Valyl-tRNA(Val). ATP + L-Valine + tRNA(Val) <=> AMP + Diphosphate + L-Valyl-tRNA(Val) (R03665, EC 6.1.1.9). Catalysed by valyl-tRNA synthetase: valS (HLG82_06440).
- L-Aspartate => L-Aspartyl-tRNA(Asp). tRNA(Asp) + L-Aspartate + ATP <=> L-Aspartyl-tRNA(Asp) + Diphosphate + AMP (R05577, EC 6.1.1.12). Catalysed by aspartyl-tRNA synthetase: aspS (HLG82_05035).
- L-Glutamate => L-Glutamyl-tRNA(Glu). tRNA(Glu) + L-Glutamate + ATP <=> L-Glutamyl-tRNA(Glu) + Diphosphate + AMP (R05578, EC 6.1.1.17). Catalysed by glutamyl-tRNA synthetase: HLG82_03320, gluQRS (HLG82_08705).
- L-Serine => L-Seryl-tRNA(Sec). ATP + L-Serine + tRNA(Sec) <=> AMP + Diphosphate + L-Seryl-tRNA(Sec) (R08218, EC 6.1.1.11). Catalysed by seryl-tRNA synthetase: serS.

Other genes on the map
- HLG82_00675: tRNA-Ala [K14218]
- HLG82_03595: tRNA-Ala [K14218]
- HLG82_09790: tRNA-Ala [K14218]
- HLG82_00635: tRNA-Arg [K14219]
- HLG82_06610: tRNA-Arg [K14219]
- HLG82_07240: tRNA-Arg [K14219]
- HLG82_10210: tRNA-Arg [K14219]
- HLG82_05635: tRNA-Asn [K14220]
- HLG82_08475: tRNA-Asp [K14221]
- HLG82_05195: tRNA-Cys [K14222]
- HLG82_01085: tRNA-Gln [K14223]
- HLG82_03355: tRNA-Gln [K14223]
- HLG82_03360: tRNA-Glu [K14224]
- HLG82_03365: tRNA-Glu [K14224]
- HLG82_08470: tRNA-Glu [K14224]
- HLG82_05200: tRNA-Gly [K14225]
- HLG82_06485: tRNA-Gly [K14225]
- HLG82_08975: tRNA-Gly [K14225]
- HLG82_06620: tRNA-His [K14226]
- HLG82_09795: tRNA-Ile [K14227]
- HLG82_01160: tRNA-Leu [K14228]
- HLG82_03300: tRNA-Leu [K14228]
- HLG82_04510: tRNA-Leu [K14228]
- HLG82_04630: tRNA-Leu [K14228]
- HLG82_09715: tRNA-Leu [K14228]
- HLG82_06630: tRNA-Lys [K14229]
- HLG82_08445: tRNA-Lys [K14229]
- HLG82_02035: tRNA-Met [K14230]
- HLG82_05680: tRNA-Ile [K14230]
- HLG82_06985: tRNA-Met [K14230]
- HLG82_08480: tRNA-Phe [K14231]
- HLG82_00020: tRNA-Pro [K14232]
- HLG82_04795: tRNA-Pro [K14232]
- HLG82_06480: tRNA-Pro [K14232]
- HLG82_00410: tRNA-Ser [K14233]
- HLG82_10230: tRNA-Ser [K14233]
- HLG82_10240: tRNA-Ser [K14233]
- HLG82_10295: tRNA-Ser [K14233]
- HLG82_00145: tRNA-Thr [K14234]
- HLG82_00490: tRNA-Thr [K14234]
- HLG82_02030: tRNA-Thr [K14234]
- HLG82_02075: tRNA-Trp [K14235]
- HLG82_02025: tRNA-Tyr [K14236]
- HLG82_05190: tRNA-Val [K14237]
- HLG82_05205: tRNA-Val [K14237]
- HLG82_05565: tRNA-Val [K14237]
